Pathway: Monobactam biosynthesis - Niastella koreensis
KEGG pathway nko00261
Organism: Niastella koreensis (Prokaryotes > Bacteria > Bacteroidota > Niastella)
Genes are placed on KEGG's reference pathway by orthology. The organism may not use every step.
Class: Metabolism > Biosynthesis of other secondary metabolites

[Reactions]
L-Aspartate => 4-Phospho-L-aspartate. ATP + L-Aspartate <=> ADP + 4-Phospho-L-aspartate (R00480, EC 2.7.2.4). Catalysed by aspartate kinase: Niako_2093, Niako_5054; bifunctional aspartokinase / homoserine dehydrogenase 1: Niako_0114.
Sulfate => Adenylyl sulfate. ATP + Sulfate <=> Diphosphate + Adenylyl sulfate (R00529, EC 2.7.7.4). Catalysed by sulfate adenylyltransferase subunit 1: Niako_6977; sulfate adenylyltransferase subunit 2: Niako_6976.
Pyruvate + L-Aspartate 4-semialdehyde => (2S,4S)-4-Hydroxy-2,3,4,5-tetrahydrodipicolinate. L-Aspartate 4-semialdehyde + Pyruvate <=> (2S,4S)-4-Hydroxy-2,3,4,5-tetrahydrodipicolinate + H2O (R10147, EC 4.3.3.7). Catalysed by 4-hydroxy-tetrahydrodipicolinate synthase: Niako_0932, Niako_4925.
(2S,4S)-4-Hydroxy-2,3,4,5-tetrahydrodipicolinate => 2,3,4,5-Tetrahydrodipicolinate. 2,3,4,5-Tetrahydrodipicolinate + NAD+ + H2O <=> (2S,4S)-4-Hydroxy-2,3,4,5-tetrahydrodipicolinate + NADH + H+ (R04198, EC 1.17.1.8). Catalysed by 4-hydroxy-tetrahydrodipicolinate reductase: Niako_1141.
(2S,4S)-4-Hydroxy-2,3,4,5-tetrahydrodipicolinate => 2,3,4,5-Tetrahydrodipicolinate. 2,3,4,5-Tetrahydrodipicolinate + NADP+ + H2O <=> (2S,4S)-4-Hydroxy-2,3,4,5-tetrahydrodipicolinate + NADPH + H+ (R04199, EC 1.17.1.8). Catalysed by 4-hydroxy-tetrahydrodipicolinate reductase: Niako_1141.

[Other genes on the map]
Niako_6049: aspartate-semialdehyde dehydrogenase [K00133; EC 1.2.1.11]
